A KEGG organism pathway
Organism: Microcebus murinus (gray mouse lemur) (Eukaryotes > Animals > Mammals > Primates)
Genes are placed on KEGG's reference pathway by orthology. The organism may not use every step.

## Interactions and regulation (reference wiring, genes placed by orthology)
HSPB1 indirectly inhibits NFKB1/RELA.
GNAQ group (GNAQ, GNA11, GNA14, GNA15) indirectly activates PLCB1 group (PLCB1, PLCB2, PLCB3, PLCB4).
PLCB1 group activates PRKCA/PRKCB/PRKCG via Diacylglycerol.
GNAS/GNAL/105874520 [GNAS] indirectly activates ADCY1.
IL1B activates IL1R1/IL1R2.
IL1R1/IL1R2 indirectly activates NFKB1/RELA.
The complex of CD14 + TLR2/TLR4 indirectly activates NFKB1/RELA.
ITGB2 group (ITGB2, ITGAM, 105876204 [ITGB2], 105879083 [ITGB2]) activates PIK3R2 group (PIK3R2, PIK3R3, PIK3R1, PIK3CA, PIK3CB, PIK3CD).
PIK3R2 group indirectly activates Hydrogen peroxide.
PRDX1 inhibits Hydrogen peroxide.
SERPINB6 group (SERPINB6, SERPINB9, SERPINB10, SERPINB13, 105872253 [SERPINB], 105876721 [SERPINB]) inhibits 105866609 [CTSG].

## Genes
PIK3CA (105855821): phosphatidylinositol 4,5-bisphosphate 3-kinase catalytic subunit alpha isoform isoform X1 [K00922; EC 2.7.1.153]
PIK3CB (105862660): phosphatidylinositol 4,5-bisphosphate 3-kinase catalytic subunit beta isoform isoform X1 [K00922; EC 2.7.1.153]
PIK3CD (105886063): phosphatidylinositol 4,5-bisphosphate 3-kinase catalytic subunit delta isoform isoform X1 [K00922; EC 2.7.1.153]
105866609: LOW QUALITY PROTEIN: cathepsin G [K01319; EC 3.4.21.20]
ARG1 (105855551): arginase [K01476; EC 3.5.3.1]
ARG2 (105880248): arginase [K01476; EC 3.5.3.1]
105880624: caspase 3 [K02187; EC 3.4.22.56]
CASP3 (105882502): caspase-3 isoform X2 [K02187; EC 3.4.22.56]
NFKB1 (105874819): nuclear factor NF-kappa-B p105 subunit isoform X1 [K02580]
PIK3R2 (105855026): phosphatidylinositol 3-kinase regulatory subunit beta [K02649]
PIK3R3 (105877483): phosphatidylinositol 3-kinase regulatory subunit gamma isoform X1 [K02649]
PIK3R1 (105881219): phosphatidylinositol 3-kinase regulatory subunit alpha isoform X1 [K02649]
PRKCA (105861618): protein kinase C alpha type isoform X1 [K02677; EC 2.7.11.13]
TNF (105858137): tumor necrosis factor isoform X1 [K03156]
C8A (105882578): complement component C8 alpha chain [K03997]
C8B (105882579): complement component C8 beta chain [K03998]
C8G (105882283): complement component C8 gamma chain [K03999]
C9 (105855476): complement component C9 [K04000]
PRKACB (105861780): cAMP-dependent protein kinase catalytic subunit beta isoform X2 [K04345; EC 2.7.11.11]
PRKACA (105867963): cAMP-dependent protein kinase catalytic subunit alpha isoform X1 [K04345; EC 2.7.11.11]
IL1R1 (105857833): interleukin-1 receptor type 1 [K04386]
IL1R2 (105857843): interleukin 1 receptor type II [K04387]
CD14 (105862649): monocyte differentiation antigen CD14 [K04391]
HSPB1 (105868391): heat shock protein beta-1 [K04455]
IL1B (105859190): interleukin-1 beta [K04519]
GNAS (105874518): guanine nucleotide-binding protein G(s) subunit alpha [K04632]
105874520: guanine nucleotide-binding protein G(s) subunit alpha [K04632]
GNAL (105860951): LOW QUALITY PROTEIN: guanine nucleotide-binding protein G(olf) subunit alpha [K04633]
GNAQ (105868697): guanine nucleotide-binding protein G(q) subunit alpha [K04634]
GNA11 (105873966): guanine nucleotide-binding protein subunit alpha-11 [K04635]
GNA14 (105868699): guanine nucleotide-binding protein subunit alpha-14 isoform X1 [K04636]
GNA15 (105873965): guanine nucleotide-binding protein subunit alpha-15 [K04637]
IFNG (105880942): interferon gamma [K04687]
RELA (105878531): transcription factor p65 isoform X1 [K04735]
IL6 (105875882): interleukin-6 [K05405]
IL12A (105881187): interleukin-12 subunit alpha isoform X1 [K05406]
IL12B (105871571): interleukin-12 subunit beta [K05425]
CSF2 (105869943): granulocyte-macrophage colony-stimulating factor [K05427]
IL10 (105869019): interleukin-10 [K05443]
CXCL1 (105860455): growth-regulated protein homolog gamma-like [K05505]
LAMC1 (105855091): laminin subunit gamma-1 [K05635]
LAMB1 (105860914): laminin subunit beta-1 isoform X1 [K05636]
LAMA2 (105855533): laminin subunit alpha-2 isoform X1 [K05637]
LAMA1 (105860998): laminin subunit alpha-1 [K05637]
ACTN4 (105876821): alpha-actinin-4 isoform X1 [K05699]
ACTN1 (105880257): alpha-actinin-1 isoform X1 [K05699]
VCL (105868785): vinculin isoform X1 [K05700]
FN1 (105882608): fibronectin isoform X1 [K05717]
PTK2 (105855154): focal adhesion kinase 1 [K05725; EC 2.7.10.2]
PLCB1 (105861219): 1-phosphatidylinositol 4,5-bisphosphate phosphodiesterase beta-1 [K05858; EC 3.1.4.11]
PLCB2 (105872433): 1-phosphatidylinositol 4,5-bisphosphate phosphodiesterase beta-2 isoform X1 [K05858; EC 3.1.4.11]
PLCB3 (105878468): 1-phosphatidylinositol 4,5-bisphosphate phosphodiesterase beta-3 [K05858; EC 3.1.4.11]
PLCB4 (105880040): 1-phosphatidylinositol 4,5-bisphosphate phosphodiesterase beta-4 [K05858; EC 3.1.4.11]
COL1A2 (105867267): collagen alpha-2(I) chain [K06236]
COL1A1 (105885109): collagen alpha-1(I) chain [K06236]
COL4A3 (105862838): collagen alpha-3(IV) chain isoform X1 [K06237]
COL4A4 (105862840): collagen type IV alpha [K06237]
COL4A5 (105863390): collagen alpha-5(IV) chain isoform X1 [K06237]
COL4A6 (105863408): collagen alpha-6(IV) chain isoform X1 [K06237]
COL4A2 (105864191): collagen alpha-2(IV) chain [K06237]
COL4A1 (105864192): collagen alpha-1(IV) chain isoform X1 [K06237]
LAMA3 (105860973): laminin subunit alpha-3 isoform X6 [K06240]
LAMA5 (105875715): laminin subunit alpha-5 isoform X1 [K06240]
LAMA4 (105864934): laminin subunit alpha-4 isoform X1 [K06241]
LAMB2 (105874951): laminin subunit beta-2 [K06243]
LAMB3 (105880564): laminin subunit beta-3 [K06244]
LAMB4 (105860899): laminin subunit beta-4 isoform X1 [K06245]
LAMC2 (105855571): laminin subunit gamma-2 [K06246]
LAMC3 (105862797): laminin, gamma 3 [K06247]
105865706: laminin, gamma 3 [K06247]
ITGAM (105871036): integrin alpha-M isoform X1 [K06461]
105876204: integrin beta-2-like [K06464]
105879083: LOW QUALITY PROTEIN: integrin beta-2-like [K06464]
ITGB2 (105879643): integrin beta-2 [K06464]
105862892: uncharacterized protein LOC105862892 [K06856]
105883149: uncharacterized protein LOC105883149 [K06856]
RAB5A (105881575): ras-related protein Rab-5A [K07887]
RAB5B (105864957): ras-related protein Rab-5B [K07888]
RAB5C (105859435): ras-related protein Rab-5C [K07889]
RAB7A (105882988): ras-related protein Rab-7a [K07897; EC 3.6.5.2]
105883796: ras-related protein Rab-7a-like [K07897; EC 3.6.5.2]
RAB7B (105868893): ras-related protein Rab-7b [K07898]
ADCY1 (105870668): LOW QUALITY PROTEIN: adenylate cyclase type 1 [K08041; EC 4.6.1.1]
CXCL8 (105860250): interleukin-8 [K10030]
TLR2 (105881794): toll-like receptor 2 [K10159]
TLR4 (105873668): toll-like receptor 4 isoform X1 [K10160]
MUC2 (105874091): LOW QUALITY PROTEIN: mucin-2 [K10955]
NOS2 (105857991): nitric oxide synthase, inducible isoform X1 [K13241; EC 1.14.13.39]
PRDX1 (105877470): peroxiredoxin 1 [K13279; EC 1.11.1.24]
TGFB1 (105869115): transforming growth factor beta-1 isoform X1 [K13375]
TGFB2 (105868760): transforming growth factor beta-2 isoform X1 [K13376]
TGFB3 (105858956): transforming growth factor beta-3 isoform X1 [K13377]
105872253: serpin B [K13963]
SERPINB6 (105873488): serpin B [K13963]
SERPINB9 (105873491): serpin B [K13963]
SERPINB10 (105876718): serpin B [K13963]
105876721: serpin B [K13963]
SERPINB13 (105876743): serpin B [K13963]
PRKCB (105879718): protein kinase C beta type isoform X1 [K19662; EC 2.7.11.13]
PRKCG (105874723): protein kinase C gamma type [K19663; EC 2.7.11.13]
COL3A1 (105877880): collagen alpha-1(III) chain [K19720]

Name of this pathway: Amoebiasis - Microcebus murinus (gray mouse lemur)
KEGG pathway mmur05146
Class: Human Diseases > Infectious disease: parasitic

Entamoeba histolytica, an extracellular protozoan parasite is a human pathogen that invades the intestinal epithelium. Infection occurs on ingestion of contaminated water and food. The pathogenesis of amoebiasis begins with parasite attachment and disruption of the intestinal mucus layer, followed by apoptosis of host epithelial cells. Intestinal tissue destruction causes severe dysentery and ulcerations in amoebic colitis. Several amoebic proteins such as lectins, cysteine proteineases, and amoebapores are associated with the invasion process. The parasite can cause extraintestinal infection like amoebic liver abscess by evading immune response.
